# Protein modification > phosphorylation > protein serine/threonine phosphatase superfamily > PPM/PP2C Mn/Mg-dependent phosphatase families

Organism: Cenchrus purpureus
Source: MapMan bin assignment (PLAZA 5.0)

Protein modification > phosphorylation > protein serine/threonine phosphatase superfamily > PPM/PP2C Mn/Mg-dependent phosphatase families > clade A phosphatase (25):
GWHGAORA003189, GWHGAORA003706, GWHGAORA003949, GWHGAORA004088, GWHGAORA008466, GWHGAORA008486, GWHGAORA027067, GWHGAORA029782, GWHGAORA030976, GWHGAORA031878, GWHGAORA032215, GWHGAORA032217, GWHGAORA032600, GWHGAORA035451, GWHGAORA035466, GWHGAORA038145, GWHGAORA038170, GWHGAORA038664, GWHGAORA038887, GWHGAORA039056, GWHGAORA043760, GWHGAORA044156, GWHGAORA044600, GWHGAORA045426, GWHGAORA055417

Protein modification > phosphorylation > protein serine/threonine phosphatase superfamily > PPM/PP2C Mn/Mg-dependent phosphatase families > clade J phosphatase (1):
GWHGAORA001467

Protein modification > phosphorylation > protein serine/threonine phosphatase superfamily > PPM/PP2C Mn/Mg-dependent phosphatase families > clade B phosphatase (6):
- GWHGAORA005150
- GWHGAORA005165
- GWHGAORA027199
- GWHGAORA039999
- GWHGAORA042506
- GWHGAORA055623

Protein modification > phosphorylation > protein serine/threonine phosphatase superfamily > PPM/PP2C Mn/Mg-dependent phosphatase families > clade C phosphatase (14):
GWHGAORA004651, GWHGAORA004752, GWHGAORA020316, GWHGAORA023135, GWHGAORA023148, GWHGAORA024866, GWHGAORA027093, GWHGAORA027689, GWHGAORA039626, GWHGAORA050365, GWHGAORA055445, GWHGAORA056114, GWHGAORA060301, GWHGAORA061544

Protein modification > phosphorylation > protein serine/threonine phosphatase superfamily > PPM/PP2C Mn/Mg-dependent phosphatase families > clade D phosphatase (22):
GWHGAORA021697, GWHGAORA015720, GWHGAORA054999, GWHGAORA026153, GWHGAORA020462, GWHGAORA028222, GWHGAORA052941, GWHGAORA057738, GWHGAORA028814, GWHGAORA058702, GWHGAORA021713, GWHGAORA017129, GWHGAORA054333, GWHGAORA020433, GWHGAORA062806, GWHGAORA020401, GWHGAORA000754, GWHGAORA060270, GWHGAORA053373, GWHGAORA024846, GWHGAORA026668, GWHGAORA050843

Protein modification > phosphorylation > protein serine/threonine phosphatase superfamily > PPM/PP2C Mn/Mg-dependent phosphatase families > clade E phosphatase (13):
- GWHGAORA005698
- GWHGAORA011798
- GWHGAORA058925
- GWHGAORA036803
- GWHGAORA011700
- GWHGAORA023458
- GWHGAORA026413
- GWHGAORA054710
- GWHGAORA049174
- GWHGAORA059180
- GWHGAORA023608
- GWHGAORA006612
- GWHGAORA015920

Protein modification > phosphorylation > protein serine/threonine phosphatase superfamily > PPM/PP2C Mn/Mg-dependent phosphatase families > clade F phosphatase (29):
- GWHGAORA004046
- GWHGAORA006859
- GWHGAORA006948
- GWHGAORA006992
- GWHGAORA009951
- GWHGAORA012696
- GWHGAORA015355
- GWHGAORA016080
- GWHGAORA017643
- GWHGAORA020974
- GWHGAORA021245
- GWHGAORA021273
- GWHGAORA021512
- GWHGAORA022741
- GWHGAORA023594
- GWHGAORA023708
- GWHGAORA028972
- GWHGAORA032409
- GWHGAORA039008
- GWHGAORA043964
- GWHGAORA048797
- GWHGAORA048948
- GWHGAORA055316
- GWHGAORA057552
- GWHGAORA059080
- GWHGAORA061844
- GWHGAORA063016
- GWHGAORA063259
- GWHGAORA063458

Protein modification > phosphorylation > protein serine/threonine phosphatase superfamily > PPM/PP2C Mn/Mg-dependent phosphatase families > clade G phosphatase (DBP) (14):
GWHGAORA004420 GWHGAORA025632 GWHGAORA026089 GWHGAORA028193 GWHGAORA029623 GWHGAORA032905 GWHGAORA032906 GWHGAORA039485 GWHGAORA042101 GWHGAORA052974 GWHGAORA054274 GWHGAORA056889 GWHGAORA061132 GWHGAORA063960

Protein modification > phosphorylation > protein serine/threonine phosphatase superfamily > PPM/PP2C Mn/Mg-dependent phosphatase families > clade H phosphatase (12):
GWHGAORA005780, GWHGAORA064714, GWHGAORA027778, GWHGAORA061831, GWHGAORA027269, GWHGAORA022758, GWHGAORA050032, GWHGAORA007903, GWHGAORA024095, GWHGAORA055692, GWHGAORA059508, GWHGAORA047869

Protein modification > phosphorylation > protein serine/threonine phosphatase superfamily > PPM/PP2C Mn/Mg-dependent phosphatase families > clade I phosphatase (7):
GWHGAORA007270 GWHGAORA007361 GWHGAORA015584 GWHGAORA029278 GWHGAORA048569 GWHGAORA057191 GWHGAORA064173

Identifier: 18.4.25.2
Parent bin: Protein modification > phosphorylation > protein serine/threonine phosphatase superfamily
Child terms with annotated genes: Protein modification > phosphorylation > protein serine/threonine phosphatase superfamily > PPM/PP2C Mn/Mg-dependent phosphatase families > clade A phosphatase (25); Protein modification > phosphorylation > protein serine/threonine phosphatase superfamily > PPM/PP2C Mn/Mg-dependent phosphatase families > clade J phosphatase (1); Protein modification > phosphorylation > protein serine/threonine phosphatase superfamily > PPM/PP2C Mn/Mg-dependent phosphatase families > clade B phosphatase (6); Protein modification > phosphorylation > protein serine/threonine phosphatase superfamily > PPM/PP2C Mn/Mg-dependent phosphatase families > clade C phosphatase (14); Protein modification > phosphorylation > protein serine/threonine phosphatase superfamily > PPM/PP2C Mn/Mg-dependent phosphatase families > clade D phosphatase (22); Protein modification > phosphorylation > protein serine/threonine phosphatase superfamily > PPM/PP2C Mn/Mg-dependent phosphatase families > clade E phosphatase (13); Protein modification > phosphorylation > protein serine/threonine phosphatase superfamily > PPM/PP2C Mn/Mg-dependent phosphatase families > clade F phosphatase (29); Protein modification > phosphorylation > protein serine/threonine phosphatase superfamily > PPM/PP2C Mn/Mg-dependent phosphatase families > clade G phosphatase (DBP) (14); Protein modification > phosphorylation > protein serine/threonine phosphatase superfamily > PPM/PP2C Mn/Mg-dependent phosphatase families > clade H phosphatase (12); Protein modification > phosphorylation > protein serine/threonine phosphatase superfamily > PPM/PP2C Mn/Mg-dependent phosphatase families > clade I phosphatase (7)
